One subsystem of Gut microbiome atlas model msp_0594, a genome-scale metabolic model of Phascolarctobacterium sp. CAG:266 (metagenomic species pangenome msp_0594): 29 reactions.
The model file names no subsystems; reactions are grouped by the subsystem or pathway that their identifiers have in BiGG, VMH, KEGG or MetaCyc, so a group may be only a fragment of its pathway.

1. serine O-acetyltransferase, EC 2.3.1.30
   Acetyl-CoA + L-Serine -> CoA + O-Acetyl-L-serine  (cytosol)

2. O3-Acetyl-L-serine acetate-lyase (adding hydrogen sulfide), EC 2.5.1.47, 2.5.1.65, 4.2.99.8
   H2S + O-Acetyl-L-serine -> Acetate + H+ + L-Cysteine  (cytosol)

3. O3-Acetyl-L-serine acetate-lyase (adding hydrogen sulfide), EC 2.5.1.47, 2.5.1.48
   Acetate + S-sulfocysteine -> H2S2O3 + O-Acetyl-L-serine  (cytosol)

4. O-Acetyl-L-homoserine acetate-lyase (adding methanethiol), EC 2.5.1.49
   H2S2O3 + O-Acetyl-L-homoserine + trdrd -> Acetate + Sulfite + Homocysteine + trdox  (cytosol)

5. O-Acetyl-L-homoserine succinate-lyase (adding cysteine), EC 2.5.1.49, 4.2.99.9
   L-Cysteine + O-Acetyl-L-homoserine <-> Acetate + Cystathionine  (cytosol)

6. S-Adenosyl-L-homocysteine hydrolase, EC 3.3.1.1
   Adenosine + Homocysteine -> H2O + S-Adenosyl-homocysteine  (cytosol)

7. S-Adenosyl-L-homocysteine homocysteinylribohydrolase, EC 3.2.2.9
   H2O + S-Adenosyl-homocysteine <-> Adenine + S-Ribosylhomocysteine  (cytosol)

8. Methylthioadenosine methylthioribohydrolase, EC 3.2.2.16, 3.2.2.9
   H2O + 5-Methylthioadenosine <-> Adenine + 5-Methylthio-D-ribose  (cytosol)

9. 5'-Methylthioadenosine:orthophosphate, EC 2.4.2.28
   Phosphate + H+ + 5-Methylthioadenosine <-> Adenine + methylthioribose-1-phosphate  (cytosol)

10. 5-Methylthio-5-deoxy-D-ribose-1-phosphate ketol-isomerase, EC 5.3.1.23
   methylthioribose-1-phosphate <-> methylthioribulose-1-phosphate  (cytosol)

11. S-Methyl-5-thio-D-ribulose-1-phosphate hydro-lyase, EC 4.2.1.109
   methylthioribulose-1-phosphate -> H2O + 2,3-diketo5-methylthio-1-phosphopentane  (cytosol)

12. 5-Methyltetrahydrofolate:L-homocysteine S-methyltransferase, EC 2.1.1.13, 2.1.1.14
   5-Methyltetrahydrofolate + Homocysteine -> L-Methionine + Tetrahydrofolate  (cytosol)

13. ATP:L-methione S-adenosyltransferase, EC 2.5.1.6
   H2O + ATP + L-Methionine <-> Phosphate + PPi + S-Adenosyl-L-methionine  (cytosol)

14. S-Adenosyl-L-methionine carboxy-lyase, EC 4.1.1.50
   S-Adenosyl-L-methionine + H+ -> CO2 + S-Adenosylmethioninamine  (cytosol)

15. S-Adenosylmethioninamine:putrescine 3-aminopropyltransferase, EC 2.5.1.16
   Putrescine + S-Adenosylmethioninamine -> H+ + 5-Methylthioadenosine + Spermidine  (cytosol)

16. S-Adenosylmethioninamine:putrescine 3-aminopropyltransferase, EC 2.5.1.16, 2.5.1.22
   Spermidine + S-Adenosylmethioninamine -> H+ + 5-Methylthioadenosine + Spermine  (cytosol)

17. S-Adenosyl-L-methionine:DNA (cytosine-5-)-methyltransferase, EC 2.1.1.37
   S-Adenosyl-L-methionine + DNA cytosine -> S-Adenosyl-homocysteine + H+ + DNA 5-methylcytosine  (cytosol)

18. L-Methionine methanethiol-lyase (deaminating), EC 4.4.1.11
   H2O + L-Methionine <-> NH3 + 2-Oxobutyrate + MTTL  (cytosol)

19. 2-keto-4-methylthiobutyrate transamination, EC 2.6.1.5, 2.6.1.57
   L-Glutamate + 4-methylthio 2-oxobutyrate <-> 2-Oxoglutarate + L-Methionine  (cytosol)

20. L-Cysteine:2-oxoglutarate aminotransferase, EC 2.6.1.3, 2.6.1.1
   2-Oxoglutarate + L-Cysteine <-> L-Glutamate + Mercaptopyruvate  (cytosol)

21. L-Cysteate:2-oxoglutarate aminotransferase, EC 2.6.1.1
   2-Oxoglutarate + L-Cysteate <-> L-Glutamate + 3-Sulfopyruvate  (cytosol)

22. 3-Sulfino-L-alanine:2-oxoglutarate aminotransferase, EC 2.6.1.1
   L-Glutamate + 3-Sulfinopyruvate -> 2-Oxoglutarate + 3-Sulfinoalanine  (cytosol)

23. 3-Mercaptolactate:NAD+ oxidoreductase, EC 1.1.1.27
   NADH + H+ + Mercaptopyruvate -> NAD + 3-Mercaptolactate  (cytosol)

24. L-Cysteine L-homocysteine-lyase (deaminating), EC 4.1.99.1, 4.4.1.1, 4.4.1.8
   H2O + L-Cysteine -> NH3 + Pyruvate + H2S  (cytosol)

25. L-Cystine Lysteine-lyase (deaminating), EC 4.4.1.1, 4.4.1.8
   H2O + L-Cystine <-> NH3 + Pyruvate + Thiocysteine  (cytosol)

26. O-Acetyl-L-homoserine acetate-lyase (adding methanethiol), EC 2.5.1.49, 4.2.99.8, 4.2.99.10
   H2S + O-Acetyl-L-homoserine -> Acetate + H+ + Homocysteine  (cytosol)

27. O-Succinyl-L-homoserine succinate-lyase (adding cysteine), EC 2.5.1.48, 4.2.99.9, 2.5.1.-
   H2S + O-Succinyl-L-homoserine -> Succinate + H+ + Homocysteine  (cytosol)

28. L-Serine hydro-lyase (deaminating), EC 4.3.1.17
   L-Serine <-> H2O + Dehydroalanine  (cytosol)

29. O-Succinyl-L-homoserine succinate-lyase (adding cysteine), EC 2.5.1.48, 4.2.99.9
   H2O + O-Succinyl-L-homoserine -> NH3 + Succinate + H+ + 2-Oxobutyrate  (cytosol)

Subsystem: Cysteine and methionine metabolism